Pathway: Lipopolysaccharide biosynthesis - Marinobacterium sp. LSUCC0821
KEGG pathway marl00540
Organism: Marinobacterium sp. LSUCC0821 (Prokaryotes > Bacteria > other Gammaproteobacteria > Marinobacterium)
Projected from a reference pathway through KEGG orthologs, so not all of it need apply to this organism.
Only part of this genome's gene assignments is listed here.
Class: Metabolism > Glycan biosynthesis and metabolism

Lipopolysaccharide (LPS) is the major component of the outer membrane of Gram-negative bacteria consisting of three domains: a hydrophobic anchor called lipid A, a non-repeating core oligosaccharide (OS) and a repetitive glycan polymer called O-antigen or O-polysaccharide (O-PS). The enzymes for the biosynthesis of lipid A are well conserved among Gram-negative bacterial species. The core OS connecting lipid A with O-antigen is divided into inner and outer parts. Five core types, K-12 and R1-R4, are identified in Escherichia coli, with the common inner part composed of Kdo (ketodeoxyoctulosonic acid) and Hep (heptose) residues and the outer part made of various sugar residues. O-antigen is the most variable part used for serotyping of pathogenic Escherichia coli, where about 170 types are known. All three domains are involved in toxicity, pathogenicity, antimicrobial resistance and other activities.

## KDO2-lipid A biosynthesis, Raetz pathway, LpxL-LpxM type (module M00060, partly present)
Step 1: UDP-N-acetyl-alpha-D-glucosamine => UDP-3-O-(3-hydroxytetradecanoyl)-N-acetylglucosamine. (3R)-3-Hydroxytetradecanoyl-[acyl-carrier protein] + UDP-N-acetyl-alpha-D-glucosamine <=> Acyl-carrier protein + UDP-3-O-(3-hydroxytetradecanoyl)-N-acetylglucosamine (R04567, EC 2.3.1.129). Catalysed by UDP-N-acetylglucosamine acyltransferase: lpxA (HH196_11220).
Step 2: UDP-3-O-(3-hydroxytetradecanoyl)-N-acetylglucosamine => UDP-3-O-(3-hydroxytetradecanoyl)-D-glucosamine. UDP-3-O-(3-hydroxytetradecanoyl)-N-acetylglucosamine + H2O <=> UDP-3-O-(3-hydroxytetradecanoyl)-D-glucosamine + Acetate (R04587, EC 3.5.1.108). Catalysed by UDP-3-O-[3-hydroxymyristoyl] N-acetylglucosamine deacetylase: HH196_05785.
Step 3: UDP-3-O-(3-hydroxytetradecanoyl)-D-glucosamine => UDP-2,3-bis(3-hydroxytetradecanoyl)glucosamine. UDP-3-O-(3-hydroxytetradecanoyl)-D-glucosamine + (3R)-3-Hydroxytetradecanoyl-[acyl-carrier protein] <=> UDP-2,3-bis(3-hydroxytetradecanoyl)glucosamine + Acyl-carrier protein (R04550, EC 2.3.1.191). Catalysed by UDP-3-O-[3-hydroxymyristoyl] glucosamine N-acyltransferase: lpxD (HH196_11210).
Step 4: UDP-2,3-bis(3-hydroxytetradecanoyl)glucosamine => Lipid X. UDP-2,3-bis(3-hydroxytetradecanoyl)glucosamine + H2O <=> UMP + Lipid X (R04549, EC 3.6.1.54). Catalysed by UDP-2,3-diacylglucosamine hydrolase: HH196_03680.
Step 5: UDP-2,3-bis(3-hydroxytetradecanoyl)glucosamine + Lipid X => Lipid A disaccharide. UDP-2,3-bis(3-hydroxytetradecanoyl)glucosamine + Lipid X <=> UDP + Lipid A disaccharide (R04606, EC 2.4.1.182). Catalysed by lipid-A-disaccharide synthase: lpxB (HH196_11225).
Step 6: Lipid A disaccharide => 2,3,2'3'-Tetrakis(3-hydroxytetradecanoyl)-D-glucosaminyl-1,6-beta-D-glucosamine 1,4'-bisphosphate. ATP + Lipid A disaccharide <=> ADP + 2,3,2'3'-Tetrakis(3-hydroxytetradecanoyl)-D-glucosaminyl-1,6-beta-D-glucosamine 1,4'-bisphosphate (R04657, EC 2.7.1.130). Catalysed by tetraacyldisaccharide 4'-kinase: HH196_01550.
Step 7: 2,3,2'3'-Tetrakis(3-hydroxytetradecanoyl)-D-glucosaminyl-1,6-beta-D-glucosamine 1,4'-bisphosphate => 3-Deoxy-D-manno-octulosonyl-lipid IV(A). 2,3,2'3'-Tetrakis(3-hydroxytetradecanoyl)-D-glucosaminyl-1,6-beta-D-glucosamine 1,4'-bisphosphate + CMP-3-deoxy-D-manno-octulosonate <=> 3-Deoxy-D-manno-octulosonyl-lipid IV(A) + CMP (R04658, EC 2.4.99.12). Catalysed by 3-deoxy-D-manno-octulosonic-acid transferase: HH196_09535.
Step 8: 3-Deoxy-D-manno-octulosonyl-lipid IV(A) => KDO2-lipid IVA. 3-Deoxy-D-manno-octulosonyl-lipid IV(A) + CMP-3-deoxy-D-manno-octulosonate <=> KDO2-lipid IVA + CMP (R05074, EC 2.4.99.13). Catalysed by 3-deoxy-D-manno-octulosonic-acid transferase: HH196_09535.
Step 9: KDO2-lipid IVA => Lauroyl-KDO2-lipid IV(A). Dodecanoyl-[acyl-carrier protein] + KDO2-lipid IVA <=> Lauroyl-KDO2-lipid IV(A) + Acyl-carrier protein (R05146, EC 2.3.1.241). Catalysed by Kdo2-lipid IVA lauroyltransferase/acyltransferase: lpxL (HH196_09525).
Step 10: Lauroyl-KDO2-lipid IV(A) => KDO2-lipid A. Reaction R05075.

## Further reactions
- Octadecanoyl-[acyl-carrier protein] + H. pylori KDO2-lipid IVA <=> Stearoyl-KDO2-lipid IVA + Acyl-carrier protein (R12193, EC 2.3.1.-). Catalysed by Kdo2-lipid IVA lauroyltransferase/acyltransferase: lpxL.
- 3-Deoxy-D-manno-octulosonyl-lipid IV(A) + CMP-3-deoxy-D-manno-octulosonate <=> Di[3-deoxy-D-manno-octulosonyl]-lipid IV(A) + CMP (R06285, EC 2.4.99.13). Catalysed by 3-deoxy-D-manno-octulosonic-acid transferase: HH196_09535.
